Organism: Kocuria marina subsp. indica. Proteins placed by automatic annotation (unreviewed entries).

Sub-pathway: (R)-pantoate from 3-methyl-2-oxobutanoate
Step 1 of 2: 3-methyl-2-oxobutanoate hydroxymethyltransferase (EC 2.1.2.11). Genes: panB (SAMN06296028_12611, A0A1X7EAT3)
  (6R)-5,10-methylene-5,6,7,8-tetrahydrofolate + 3-methyl-2-oxobutanoate + H2O = 2-dehydropantoate + (6S)-5,6,7,8-tetrahydrofolate [RHEA:11824]

Sub-pathway: beta-alanine from L-aspartate
Step 1 of 1: aspartate 1-decarboxylase (EC 4.1.1.11). Genes: panD (SAMN06296028_10283, A0A1X7CAT6)
  L-aspartate + H(+) = beta-alanine + CO2 [RHEA:19497]

Sub-pathway: (R)-pantothenate from (R)-pantoate and beta-alanine
Step 1 of 1: pantoate--beta-alanine ligase (AMP-forming) (EC 6.3.2.1). Genes: panC (SAMN06296028_11735, A0A1X7DYG0)
  (R)-pantoate + beta-alanine + ATP = (R)-pantothenate + AMP + diphosphate + H(+) [RHEA:10912]

Pathway: (R)-pantothenate biosynthesis (cofactor biosynthesis) in Kocuria marina subsp. indica.
